Nitrogen metabolism in Niastella populi 208
Subsystem of EMBL GEMs Niastella populi 208, a genome-scale metabolic model of Niastella populi 208. It holds 8 reactions and 8 genes.
The model file names no subsystems; reactions are grouped by the subsystem or pathway that their identifiers have in BiGG, VMH, KEGG or MetaCyc, so a group may be only a fragment of its pathway.

- Agmatine + H2O → H+ + Ammonium + N-Carbamoylputrescine in the cytosol. Agmatine deaminase (EC 3.5.3.12), encoded by WP_081163882.1.
- 2 H+ + 2 H2O + N-Carbamoylputrescine → Bicarbonate + Ammonium + Putrescine in the cytosol. N-carbamoylputrescine amidohydrolase, encoded by WP_081163881.1.
- Allantoin + H2O → Allantoate + H+ in the cytosol. Allantoinase (EC 3.5.2.5), encoded by WP_081161272.1 or WP_081162314.1 or WP_081163366.1.
- CO2 + 5,10-Methylenetetrahydrofolate + Nicotinamide adenine dinucleotide - reduced + Ammonium → Glycine + Nicotinamide adenine dinucleotide + 5,6,7,8-Tetrahydrofolate in the cytosol. GLYCL 2 (EC 2.1.2.10), encoded by WP_081164098.1.
- CO2 + H2O ⇌ Carbonic acid in the cytosol. Carboxylic acid dissociation, encoded by WP_081159792.1.
- 2 H+ + Nitrate + 2 Reduced ferredoxin → H2O + Nitrite + 2 Oxidized ferredoxin in the cytosol. Ferredoxin-nitrate reductase (EC 1.7.7.2), encoded by WP_081169028.1.
- 3 Ubiquinol-8 [cytosol] + 2 H+ [periplasm] + Nitrite [periplasm] → 3 Ubiquinone-8 [cytosol] + 2 H2O [periplasm] + Ammonium [periplasm]. Nitrite Reductase (Ubiquinole-8, periplasm), no gene assigned.
- 2 H+ + H2O + (-)-Ureidoglycolate → CO2 + Glyoxylate + 2 Ammonium in the cytosol. Ureidoglycolate hydrolase (EC 3.5.3.19), no gene assigned.

Genes: WP_081163882.1, WP_081161272.1, WP_081162314.1, WP_081163366.1, WP_081163881.1, WP_081164098.1, WP_081159792.1, WP_081169028.1